# Streptococcus dysgalactiae subsp. dysgalactiae DB49998-05

Carbohydrate-active enzymes of this genome, by CAZy family (locus or protein name [GenBank protein]).
Taxonomy ID: 99822
Lineage: cellular organisms; Bacteria; Bacillati; Bacillota; Bacilli; Lactobacillales; Streptococcaceae; Streptococcus; Streptococcus dysgalactiae group; Streptococcus dysgalactiae
Glycoside Hydrolases (GH) in 27 proteins; GlycosylTransferases (GT) in 16 proteins; Polysaccharide Lyases (PL) in 1 proteins; Carbohydrate Esterases (CE) in 2 proteins; Carbohydrate-Binding Modules (CBM) in 6 proteins

GH1 (1): EA459_07655 [QGG98456.1]
GH2 (2): EA459_07705 [QGG98464.1]; EA459_08955 [QGG98679.1]
GH3 (1): EA459_08990 [QGG98685.1]
GH13 (6): EA459_03155 [QGG97736.1]; EA459_03615 [QGG97809.1]; EA459_05485 (TreC) [QGG98084.1]; EA459_06455 [QGG98255.1]; EA459_02095 [QGG97547.1]; EA459_03160 [QGG97737.1]
GH23 (1): EA459_10450 [QGG98944.1]
GH25 (1): EA459_01790 [QGG97489.1]
GH32 (1): EA459_06600 [QGG98281.1]
GH38 (1): EA459_07635 [QGG98452.1]
GH73 (3): EA459_00825 [QGG97315.1]; EA459_06805 [QGG98320.1]; EA459_00830 [QGG97316.1]
GH77 (1): EA459_09225 (MalQ) [QGG98728.1]
GH84 (1): EA459_07650 [QGG98455.1]
GH88 (1): EA459_01645 [QGG97463.1]
GH92 (1): EA459_07665 [QGG98458.1]
GH125 (1): EA459_07640 [QGG98453.1]
GHnc (2): EA459_05125 [QGG98024.1]; EA459_06640 [QGG98287.1]
GT2 (5): EA459_01130 [QGG97374.1]; EA459_02130 [QGG97554.1]; EA459_01145 [QGG97377.1]; EA459_01170 [QGG97382.1]; EA459_01110 [QGG97370.1]
GT4 (3): EA459_02090 [QGG97546.1]; EA459_02085 [QGG97545.1]; EA459_01175 [QGG97383.1]
GT5 (1): EA459_01325 (GlgA) [QGG97410.1]
GT28 (1): EA459_08400 [QGG98578.1]
GT35 (1): EA459_09230 (GlgP) [QGG98729.1]
GT51 (2): EA459_04225 [QGG97904.1]; EA459_07350 [QGG98412.1]
GT119 (1): EA459_01760 [QGG97483.1]
GTnc (2): EA459_01135 [QGG97375.1]; EA459_01150 [QGG97378.1]
PL12 (1): EA459_01665 [QGG97467.1]
CE4 (1): EA459_08885 [QGG98667.1]
CE9 (1): EA459_07180 (NagA) [QGG98382.1]
CBM41+CBM41+CBM48+GH13 (1): EA459_03610 [QGG97808.1]
CBM41+CBM48+GH13 (1): EA459_01345 (PulA) [QGG97414.1]
CBM48+GH13 (1): EA459_01340 (GlgB) [QGG97413.1]
CBM50 (1): EA459_02275 [QGG97577.1]